CTP biosynthesis via de novo pathway in Actinoplanes xinjiangensis

Class: Pyrimidine metabolism. Proteins placed by automatic annotation (unreviewed entries).

Sub-pathway: UDP from UMP (UMPK route)
Step 1 of 1: UMP kinase (EC 2.7.4.22). Genes: pyrH (BC793_103191, A0A316FNZ5)
  UMP + ATP = UDP + ADP [RHEA:24400]

Sub-pathway: CTP from UDP
Step 2 of 2: CTP synthase (glutamine hydrolyzing) (EC 6.3.4.2). Genes: BC793_104382 (A0A316G5J6)
  UTP + L-glutamine + ATP + H2O = CTP + L-glutamate + ADP + phosphate + 2 H(+) [RHEA:26426]
Step 2 of 2: CTP synthase (glutamine hydrolyzing) (EC 6.3.4.2). Genes: pyrG (BC793_14143, A0A316EHN0)
  UTP + L-glutamine + ATP + H2O = CTP + L-glutamate + ADP + phosphate + 2 H(+) [RHEA:26426]
  UTP + NH4(+) + ATP = CTP + ADP + phosphate + 2 H(+) [RHEA:16597]
  L-glutamine + H2O = L-glutamate + NH4(+) [RHEA:15889]
